EMBL GEMs Roseivivax isoporae LMG 25204, a genome-scale metabolic model of Roseivivax isoporae LMG 25204: subsystems with one or two reactions
The model file names no subsystems; reactions are grouped by the subsystem or pathway that their identifiers have in BiGG, VMH, KEGG or MetaCyc, so a group may be only a fragment of its pathway.

1. 3-oxoadipyl-CoA thiolase, EC 2.3.1.174
   CoA + 3-Oxoadipyl-CoA => Acetyl-CoA + Succinyl-CoA  (cytosol)
   Genes: WP_043766319.1 or WP_043768146.1
Subsystem: Benzoate degradation

1. 4-Aminobutyraldehyde:NAD+ oxidoreductase, EC 1.2.1.3
   4-Aminobutanal + H2O + NADP+ => 4-Aminobutanoate + 2 H+ + NADPH  (cytosol)
   Genes: WP_043766158.1
Subsystem: Urea cycle and metabolism of amino groups

1. Acetolactate decarboxylase, EC 4.1.1.5
   (S)-2-Acetolactate + H+ => CO2 + R Acetoin  (cytosol)
Subsystem: Carbohydrate Metabolism

1. Adenylate kinase (Inorganic triphosphate), EC 2.7.4.3
   AMP + Inorganic triphosphate <=> ADP + Diphosphate  (cytosol)
   Genes: WP_043773538.1 or WP_043773760.1
2. CTP synthase  NH3, EC 6.3.4.2
   ATP + Ammonium + UTP => ADP + CTP + 2 H+ + Phosphate  (cytosol)
   Genes: WP_043767066.1
Subsystem: Nucleotide Metabolism

1. Adenylate kinase (d form)
   DAMP + DATP <=> 2 DADP  (cytosol)
   Genes: WP_043773760.1
2. Sulfate adenylyltransferase, EC 2.7.7.4
   ATP + H+ + Sulfate => Adenosine 5'-phosphosulfate + Diphosphate  (cytosol)
   Genes: WP_043767157.1
Subsystem: Nucleotides

1. 4 amino 5 hydroxymethyl 2 methylpyrimidine synthetase
   5-amino-1-(5-phospho-D-ribosyl)imidazole + 2 H+ => 4-Amino-5-hydroxymethyl-2-methylpyrimidine + Glycolaldehyde + Phosphate  (cytosol)
Subsystem: Thiamine metabolism

1. Phosphoribosylaminoimidazole carboxylase  ATP dependent
   5-amino-1-(5-phospho-D-ribosyl)imidazole + ATP + CO2 + H2O => 5-amino-1-(5-phospho-D-ribosyl)imidazole-4-carboxylate + ADP + 2 H+ + Phosphate  (cytosol)
   Genes: WP_043767164.1 and WP_043767166.1
Subsystem: Purine metabolism (De novo)

1. D-alanine transaminase, EC 2.6.1.21
   2-Oxoglutarate + D-Alanine <=> D-Glutamate + Pyruvate  (cytosol)
   Genes: WP_043773745.1
Subsystem: Stickland Reaction

1. Peroxidase (multiple substrates), EC 1.11.1.7
   Hydrogen peroxide + Methanol => Formaldehyde + 2 H2O  (cytosol)
   Genes: WP_043770274.1
2. Aldehyde dehydrogenase  formaldehyde  NAD, EC 1.2.1.46
   Formaldehyde + H2O + NAD+ => Formate + 2 H+ + NADH  (cytosol)
   Genes: WP_043765195.1 or WP_043768193.1 or WP_043772740.1
Subsystem: Redox Metabolism

1. Allantoin transport in via proton symport
   Allantoin [extracellular space] + H+ [extracellular space] <=> Allantoin [cytosol] + H+ [cytosol]
   Genes: WP_043771398.1
2. Gnnuc, EC 3.2.2.8
   Guanosine + H2O => Guanine + D-Ribose  (cytosol)
   Genes: WP_043765856.1
Subsystem: Purine metabolism

1. S-adenosylmethione:2-demthylmenaquinone methyltransferase (menaquinone 8)
   2-Demethylmenaquinone 8 + S-Adenosyl-L-methionine + H+ => S-Adenosyl-L-homocysteine + Menaquinol 8  (cytosol)
   Genes: WP_051491767.1
Subsystem: Ubiquinone Biosynthesis

1. Betaine-aldehyde dehydrogenase, EC 1.2.1.8
   Betaine aldehyde + H2O + NAD+ => Glycine betaine + 2 H+ + NADH  (cytosol)
   Genes: WP_043769405.1 or WP_051491655.1
2. Glycine-cleavage complex, EC 1.4.4.2
   Glycine + H+ + Lipoylprotein => CO2 + S Aminomethyldihydrolipoylprotein  (cytosol)
Subsystem: Glycine, serine and threonine metabolism

1. Betaine-aldehyde dehydrogenase, EC 1.2.1.8
   Betaine aldehyde + H2O + NADP+ => Glycine betaine + 2 H+ + NADPH  (cytosol)
   Genes: WP_043769405.1 or WP_051491655.1
2. CHOLINE-SULFATASE-RXN, EC 3.1.6.6
   H2O + Choline sulfate => Choline + H+ + Sulfate  (cytosol)
   Genes: WP_043769402.1
Subsystem: Alternate Carbon and Nitrogen source, Amines and Polyamines Metabolism

1. Choline dehydrogenase  FAD dependent, EC 1.1.99.1
   Choline + FAD => Betaine aldehyde + FADH2  (cytosol)
   Genes: WP_043773121.1
Subsystem: Other function

1. Choline sulfate ABC transporter
   ATP [cytosol] + H2O [cytosol] + Choline sulfate [periplasm] => ADP [cytosol] + H+ [cytosol] + Phosphate [cytosol] + Choline sulfate [cytosol]
   Genes: WP_043770112.1 and WP_043772193.1
2. Urea transport via ABC system (periplasm)
   ATP [cytosol] + H2O [cytosol] + Urea [periplasm] => ADP [cytosol] + H+ [cytosol] + Phosphate [cytosol] + Urea [cytosol]
   Genes: WP_043765539.1 and WP_043765540.1 and WP_043765544.1 and WP_043769695.1 and WP_051491725.1
Subsystem: Transport, ABC system

1. Dihydroneopterin aldolase
   Dihydroneopterin => Glycolaldehyde + 2 Amino 4 hydroxy 6 hydroxymethyl 7 8 dihydropteridine  (cytosol)
2. Dihydropteroate synthase
   4-Aminobenzoate + 2 Amino 4 hydroxy 6 hydroxymethyl 7 8 dihydropteridine => Dihydropteroate + H2O  (cytosol)
   Genes: WP_043768093.1
Subsystem: Folate biosynthesis

1. 1,2-Dihydroxy-1,2-dihydrophenylacetyl-CoA Hydratase/Isomerase/Ketothiolase complex
   CoA + 2 H2O + 1,2-Dihydroxy-1,2-dihydrophenylacetyl-CoA => (3S)-3-Hydroxyadipyl-CoA + Acetyl-CoA + H+ + H2  (cytosol)
   Genes: WP_043767206.1 and WP_043768132.1 and WP_043768146.1
Subsystem: Phenylacetyl-CoA pathway

1. GTP cyclohydrolase II
   GTP + 3 H2O => Formate + 2 H+ + Diphosphate + 2 5 Diamino 6 hydroxy 4 5 phosphoribosylamino pyrimidine  (cytosol)
   Genes: WP_043767109.1 or WP_043774177.1
2. Diaminohydroxyphosphoribosylaminopyrimidine deaminase
   H+ + H2O + 2 5 Diamino 6 hydroxy 4 5 phosphoribosylamino pyrimidine => 5-Amino-6-(5'-phosphoribosylamino)uracil + Ammonium  (cytosol)
   Genes: WP_043773863.1
Subsystem: Riboflavin metabolism

1. Endoglucanase (beta-1,4 glc) (extracellular)
   124 H2O + Celluose (n=500 repeating units, beta-1,4 glc) => 125 Cellulose (n=4 repeating units)  (extracellular space)
   Genes: WP_043773173.1
Subsystem: Cellulose Metabolism

1. D Fructose 1 phosphate D glyceraldehyde 3 phosphate lyase, EC 4.1.2.13
   D-Fructose 1-phosphate <=> Dihydroxyacetone phosphate + D-Glyceraldehyde  (cytosol)
   Genes: WP_043765091.1
Subsystem: Fructose and mannose metabolism

1. Formate dehydrogenase, EC 1.2.1.2
   Formate + NAD+ => CO2 + NADH  (cytosol)
   Genes: (WP_043766740.1 and WP_043774267.1) or (WP_043769928.1 and WP_084615512.1) or (WP_043774772.1 and WP_043774774.1 and WP_043774778.1 and WP_051492242.1)
Subsystem: Methane metabolism

1. FMN reductase  NADPH dependent
   FMN + H+ + NADPH => NADP+ + Flavin mononucleotide reduced  (cytosol)
Subsystem: Membrane bioenergetics

1. Ferredoxin---NADP+ reductase, EC 1.18.1.2
   H+ + NADP+ + 2 Reduced ferredoxin <=> NADPH + 2 Oxidized ferredoxin  (cytosol)
Subsystem: Photosynthesis

1. GADktpp, EC 1.1.99.3
   FAD [cytosol] + D-Gluconate [periplasm] <=> FADH2 [cytosol] + 2-Dehydro-D-gluconate [periplasm]
   Genes: WP_043766094.1 and WP_043766841.1
Subsystem: Glycolysis

1. Glycine cleavage complex, EC 2.1.2.10
   5,6,7,8-Tetrahydrofolate + S Aminomethyldihydrolipoylprotein => 5,10-Methylenetetrahydrofolate + Ammonium + Dihydrolipolprotein  (cytosol)
   Genes: WP_043766220.1
Subsystem: One carbon pool by folate

1. Glycolate dehydrogenase (NAD), EC 1.1.1.79
   Glyoxylate + H+ + NADH => Glycolate + NAD+  (cytosol)
   Genes: WP_043766200.1 or WP_043769124.1 or WP_043769934.1 or WP_043774232.1
2. Glycolate dehydrogenase (NADP), EC 1.1.1.79
   Glyoxylate + H+ + NADPH => Glycolate + NADP+  (cytosol)
   Genes: WP_043766200.1 or WP_043769934.1 or WP_043774232.1
Subsystem: Glyoxylate Metabolism

1. Glyoxalase I; Ni-dependent, EC 4.4.1.5
   (R)-S-Lactoylglutathione <=> Reduced glutathione + Methylglyoxal  (cytosol)
   Genes: WP_043771940.1
Subsystem: Calvin cycle/Pentose phosphate pathway

1. Glutathione peridoxase, EC 1.11.1.9
   2 Reduced glutathione + Hydrogen peroxide => Oxidized glutathione + 2 H2O  (cytosol)
   Genes: WP_051491899.1
2. 5-Oxoproline amidohydrolase (ATP-hydrolysing) (ir), EC 3.5.2.9
   ATP + 2 H2O + 5-Oxoproline => ADP + L-Glutamate + H+ + Phosphate  (cytosol)
   Genes: WP_043770683.1 or WP_051491748.1
Subsystem: Glutathione metabolism

1. Hydroxymethylglutaryl-CoA lyase, EC 4.1.3.4
   Hydroxymethylglutaryl CoA => Acetoacetate + Acetyl-CoA  (cytosol)
   Genes: WP_043768724.1
Subsystem: Terpenoid backbone biosynthesis

1. Isocitrate dehydrogenase (NAD), EC 1.1.1.41
   Isocitrate + NAD+ <=> 2-Oxoglutarate + CO2 + NADH  (cytosol)
   Genes: WP_043766804.1
Subsystem: Citrate cycle (TCA cycle)

1. B-ketoacyl synthetase (palmitate, n-C16:0), EC 2.3.1.85
   Acetyl-CoA + 20 H+ + 7 Malonyl-CoA + 14 NADPH => 7 CO2 + 8 CoA + 6 H2O + Hexadecanoate (n-C16:0) + 14 NADP+  (cytosol)
   Genes: WP_043765612.1 and WP_043768224.1
Subsystem: Fatty acid elongation

1. Potassium transport out via proton antiport
   Potassium [cytosol] + H+ [extracellular space] => H+ [cytosol] + Potassium [extracellular space]
   Genes: WP_043773709.1 or WP_043773713.1 or WP_043773714.1 or WP_043773715.1
Subsystem: Channel-type facilitator

1. Laminarinase (extracellular)
   14 H2O + Laminarin (n=30 repeat units, beta -1,3 glc) => 15 Laminaribiose  (extracellular space)
   Genes: WP_051492167.1
Subsystem: Laminarine Metabolism

1. Alpha glucosidase, EC 3.2.1.20
   H2O + Maltose => 2 D-Glucose  (cytosol)
   Genes: WP_043774180.1 or WP_043774183.1
Subsystem: Starch and sucrose metabolism

1. Myo Inositol 1 phosphate synthase, EC 5.5.1.4
   D-Glucose 6-phosphate => 1D-myo-Inositol 1-phosphate  (cytosol)
   Genes: WP_043768182.1
Subsystem: Inositol phosphate metabolism

1. Methylmalonate-semialdehyde dehydrogenase (propanol), EC 1.2.1.87
   CoA + NAD+ + Propanal <=> H+ + NADH + Propanoyl-CoA  (cytosol)
   Genes: WP_043765604.1
Subsystem: 1 2 Propanediol Catabolism

1. Methylmalonate-semialdehyde dehydrogenase (malonic semialdehyde), EC 1.2.1.27
   CoA + Malonate semialdehyde + NAD+ => Acetyl-CoA + CO2 + NADH  (cytosol)
   Genes: WP_043765604.1
Subsystem: Inositol Metabolism

1. MOTS
   Maltoheptaose => Maltooligosyltrehalose  (cytosol)
   Genes: WP_084615294.1
2. MOTH
   H2O + Maltooligosyltrehalose => Maltopentaose + Trehalose  (cytosol)
   Genes: WP_043768971.1
Subsystem: Sugar Metabolism

1. Ammomnium proton dissociation
   H+ + Ammonia <=> Ammonium  (cytosol)
   Genes: none (spontaneous)
Subsystem: Other

1. Nucleoside-triphosphatase (ATP), EC 3.6.4.9
   ATP + H2O => ADP + H+ + Phosphate  (cytosol)
   Genes: WP_043771748.1 or WP_051491873.1 or WP_084615528.1
2. ATP maintenance requirement, EC 3.6.1.15, 3.6.1.3, 3.6.1.5
   ATP + H2O => ADP + H+ + Phosphate  (cytosol)
   Genes: none (spontaneous)
Subsystem: Biomass and maintenance functions

1. Ornithine transport via ABC system, EC 3.6.3.21
   ATP [cytosol] + H2O [cytosol] + Ornithine [extracellular space] => ADP [cytosol] + H+ [cytosol] + Ornithine [cytosol] + Phosphate [cytosol]
   Genes: WP_043767074.1 and WP_043767079.1 and WP_043771476.1 and WP_043771478.1
Subsystem: ORN transport

1. Pyruvate dehydrogenase (lipoamide), EC 1.2.4.1
   H+ + Pyruvate + Lipoamide => CO2 + S-Acetyldihydrolipoamide  (cytosol)
   Genes: WP_043774235.1
2. Pyruvate dehydrogenase (dihydrolipoamide) reversible, EC 2.3.1.12
   CoA + S-Acetyldihydrolipoamide <=> Acetyl-CoA + Dihydrolipoamide  (cytosol)
   Genes: WP_043774236.1 or WP_084615401.1
Subsystem: Gluconeogenesis

1. Polyphosphate kinase
   ATP + Diphosphate => ADP + Inorganic triphosphate  (cytosol)
   Genes: WP_043768112.1 or WP_043772069.1
2. Polyphosphate kinase
   ATP + Phosphate => ADP + Diphosphate  (cytosol)
   Genes: WP_043772069.1
Subsystem: Respiration

1. Pyridoxine oxidase, EC 1.4.3.5
   O2 + Pyridoxine => Hydrogen peroxide + Pyridoxal  (cytosol)
   Genes: WP_043773977.1
Subsystem: Vitamin B6 metabolism

1. Pyridoxal oxidase, EC 1.4.3.5
   2 Hydrogen peroxide + Pyridoxamine => 2 H2O + Ammonium + 0.5 O2 + Pyridoxal  (cytosol)
   Genes: WP_043773977.1
Subsystem: Pyridoxine Metabolism

1. Sucrose phosphate synthase, EC 2.4.1.14
   D-Fructose 6-phosphate + UDPglucose => H+ + Sucrose 6-phosphate + UDP  (cytosol)
   Genes: WP_043768818.1
2. Sucrose-phosphate phosphatase, EC 3.1.3.24
   H2O + Sucrose 6-phosphate => Phosphate + Sucrose  (cytosol)
   Genes: WP_043768818.1
Subsystem: Glycogen and sucrose metabolism

1. Serine-pyruvate aminotransferase, EC 2.6.1.51
   Pyruvate + L-Serine <=> L-Alanine + Hydroxypyruvate  (cytosol)
   Genes: WP_043774228.1
Subsystem: Alanine, aspartate and glutamate metabolism

1. Succinyl-coA reductase (NADPH), EC 1.2.1.76
   H+ + NADPH + Succinyl-CoA <=> CoA + NADP+ + Succinic semialdehyde  (cytosol)
   Genes: WP_043773184.1
Subsystem: Oxidoreduction of electron transfer metabolites

1. Succinate transport via ABC system
   ATP [cytosol] + H2O [cytosol] + Succinate [extracellular space] => ADP [cytosol] + H+ [cytosol] + Phosphate [cytosol] + Succinate [cytosol]
   Genes: WP_043772745.1
Subsystem: SUCC transport

1. Hydrogen peroxide reductase (thioredoxin), EC 1.11.1.16
   Hydrogen peroxide + Reduced thioredoxin => 2 H2O + Oxidized thioredoxin  (cytosol)
   Genes: (WP_043766271.1 and WP_043769614.1) or (WP_043769614.1 and WP_043773006.1)
Subsystem: Cofactor and Prosthetic Group Metabolism

1. Tryptophan transaminase, EC 2.6.1.27
   2-Oxoglutarate + L-Tryptophan <=> L-Glutamate + Indolepyruvate  (cytosol)
   Genes: WP_043766145.1 or WP_043772081.1 or WP_043772759.1 or WP_043773612.1 or WP_043773985.1
Subsystem: Tryptophan metabolism

1. Urease, EC 3.5.1.5
   2 H+ + H2O + Urea => CO2 + 2 Ammonium  (cytosol)
   Genes: WP_043767303.1 and WP_043767307.1 and WP_043767311.1
Subsystem: UREA CYCLE